Glycolysis in Infirmifilum uzonense

Class: Carbohydrate degradation. Proteins placed by automatic annotation (unreviewed entries).

Sub-pathway: D-glyceraldehyde 3-phosphate from glycerone phosphate
Step 1 of 1: triose-phosphate isomerase (EC 5.3.1.1). Genes: tpiA (MA03_05265, A0A0F7FIM2)
  D-glyceraldehyde 3-phosphate = dihydroxyacetone phosphate [RHEA:18585]

Sub-pathway: pyruvate from D-glyceraldehyde 3-phosphate
Step 2 of 5: phosphoglycerate kinase (EC 2.7.2.3). Genes: pgk (MA03_05750, A0A0F7FJZ4)
  (2R)-3-phosphoglycerate + ATP = (2R)-3-phospho-glyceroyl phosphate + ADP [RHEA:14801]
Step 4 of 5: phosphopyruvate hydratase (EC 4.2.1.11). Genes: eno (MA03_00915, A0A0F7FIL9)
  (2R)-2-phosphoglycerate = phosphoenolpyruvate + H2O [RHEA:10164]
